MapMan bin: Photosynthesis > photophosphorylation > photosystem II > repair and reassembly cycle > assembly factor (HHL1)
Species: Lonicera japonica
Database: MapMan bin assignment (PLAZA 5.0)
Identifier: 1.1.1.4.6
Parent bin: Photosynthesis > photophosphorylation > photosystem II > repair and reassembly cycle

Genes assigned to this bin (1):
- Lj6C819T3
